# RNA processing > pre-mRNA splicing > U1/U2/U4/U5-associated Sm accessory ribonucleoprotein complex > component Sm-B

Organism: Lupinus albus
Source: MapMan bin assignment (PLAZA 5.0)

Genes assigned to this bin (2):
- Lalb_Chr10g0106891
- Lalb_Chr04g0248641

Identifier: 16.2.2.1
Parent bin: RNA processing > pre-mRNA splicing > U1/U2/U4/U5-associated Sm accessory ribonucleoprotein complex
